A KEGG organism pathway
Organism: Burkholderia glumae BGR1 (Prokaryotes > Bacteria > Betaproteobacteria > Burkholderia)
Projected from a reference pathway through KEGG orthologs, so not all of it need apply to this organism.

[Reaction sequence 1]
(1) Nitrate => Nitrite. Nitrite + Acceptor + H2O <=> Nitrate + Reduced acceptor (R00798, EC 1.7.99.-). Catalysed by nitrate reductase / nitrite oxidoreductase, alpha subunit: bglu_2g17390; nitrate reductase / nitrite oxidoreductase, beta subunit: bglu_2g17400; nitrate reductase gamma subunit: bglu_2g17420. Alternatively: Nitrate + Hydroquinone <=> Nitrite + Quinone + H2O (R09497, EC 1.7.5.1). Catalysed by nitrate reductase / nitrite oxidoreductase, alpha subunit: bglu_2g17390; nitrate reductase / nitrite oxidoreductase, beta subunit: bglu_2g17400; nitrate reductase gamma subunit: bglu_2g17420.
(2) Nitrite => Ammonia. Ammonia + 3 NAD+ + 2 H2O <=> Nitrite + 3 NADH + 3 H+ (R00787, EC 1.7.1.15). Catalysed by nitrite reductase (NADH) large subunit: bglu_2g10020; nitrite reductase (NADH) small subunit: bglu_2g10030.

[Further reactions]
- Ammonia => L-Glutamine. ATP + L-Glutamate + Ammonia <=> ADP + Orthophosphate + L-Glutamine (R00253, EC 6.3.1.2). Catalysed by glutamine synthetase: bglu_1g25000, bglu_1g25110.
- L-Glutamate <=> Ammonia. L-Glutamate + NAD+ + H2O <=> 2-Oxoglutarate + Ammonia + NADH + H+ (R00243, EC 1.4.1.3). Catalysed by glutamate dehydrogenase (NAD(P)+): bglu_1g05580.
- L-Glutamate <=> Ammonia. L-Glutamate + NADP+ + H2O <=> 2-Oxoglutarate + Ammonia + NADPH + H+ (R00248, EC 1.4.1.13, 1.4.1.3). Catalysed by glutamate dehydrogenase (NAD(P)+): bglu_1g05580; glutamate synthase (NADPH) large chain: bglu_1g03130; glutamate synthase (NADPH) small chain: bglu_1g03140.
- L-Glutamine => L-Glutamate. 2 L-Glutamate + NADP+ <=> L-Glutamine + 2-Oxoglutarate + NADPH + H+ (R00114, EC 1.4.1.13). Catalysed by glutamate synthase (NADPH) large chain: bglu_1g03130; glutamate synthase (NADPH) small chain: bglu_1g03140.
- CO2 => HCO3-. HCO3- + H+ <=> CO2 + H2O (R10092, EC 4.2.1.1). Catalysed by carbonic anhydrase: bglu_1g22960, bglu_1g26010, bglu_1g32380; carbonic anhydrase: bglu_1g24470.
- HCO3- + Cyanate => Carbamate. Cyanate + H+ + HCO3- <=> CO2 + Carbamate (R03546, EC 4.2.1.104). Catalysed by cyanate lyase: bglu_2g09670.
- Hydroxylamine => Ammonia. Ammonia + NAD+ + H2O <=> Hydroxylamine + NADH + H+ (R00143, EC 1.7.99.1). Catalysed by hydroxylamine reductase: bglu_2g04830.
- 2-Nitropropane => Nitrite. Ethylnitronate + Oxygen + Reduced FMN <=> Acetaldehyde + Nitrite + FMN + H2O (R00025, EC 1.13.12.16). Catalysed by nitronate monooxygenase: bglu_1g16040, bglu_1g19630, bglu_1g32630, bglu_2g20000.
- Nitrile => Ammonia. Nitrile + 2 H2O <=> Carboxylate + Ammonia (R00540, EC 3.5.5.1). Catalysed by nitrilase: bglu_1g01570, bglu_3p0450.

[Other genes on the map]
- bglu_2g10010: Nitrate transporter [K02575]
- bglu_2g17430: Nitrate/nitrite transporter [K02575]

This pathway is Nitrogen metabolism - Burkholderia glumae BGR1.
KEGG pathway bgl00910
Class: Metabolism > Energy metabolism

[Modules complete in this genome]
- Dissimilatory nitrate reduction, nitrate => ammonia (M00530)
